A KEGG organism pathway
Organism: Euwallacea fornicatus (polyphagous shot-hole borer) (Eukaryotes > Animals > Insects > Coleoptera)
Derived from the reference map by orthology, which does not show that the pathway is active here.
Only part of this genome's gene assignments is listed here.

Interactions and regulation (reference wiring, genes placed by orthology):
* Gbeta13F group (Gbeta13F, Gbeta5, Ggamma30A, 136348722 [GNAQ]) activates norpA/Plc21C.
* 3',5'-Cyclic GMP activates for/Pkg21D.
* 136350996 [CRHR1] activates Gbeta13F group, Galphai group (Galphai, Galphao, Gbeta13F, Gbeta5, Ggamma30A) and Galphas group (Galphas, Gbeta13F, Gbeta5, Ggamma30A).
* Galphas group activates rut group (rut, Adcy2, Ac3, Adcy8, Ac13E, 136344226 [ADCY5]).
* rut group activates 3',5'-Cyclic AMP.
* 3',5'-Cyclic AMP activates Pka-C1/136342151 [PKA].
* Galphai group inhibits rut group.
* L-Noradrenaline/L-Adrenaline activates 136342689 [ADRA1B].
* 136342689 [ADRA1B] activates Gbeta13F group.
* 136341690 [HCRTR2] activates Gbeta13F group and Galphas group.
* Dopamine activates Dop1R1, Dop2R and the complex of Dop1R1 + Dop2R.
* Dop2R activates Galphai group.
* Dop1R1 activates Galphas group.
* Dop1R1 activates Gbeta13F group.
* Dop1R1 binds Dop2R.
* Galphai group activates Nos.
* ITR activates Galphas group.
* 136347070 [INSR] activates 136340212 [IRS1].
* 136340212 [IRS1] activates Pi3K92E/Pi3K21B.
* 136344700 [TSHR] activates Galphas group and Gbeta13F group.
* 136341886 [JAK2] activates Stat92E.
* 3',5'-Cyclic AMP activates Epac.
* 136343808 [CCKAR] activates Gbeta13F group and cta group (cta, Gbeta13F, Gbeta5, Ggamma30A).
* cta group activates Rho1.
* Mad activates 136347081 [SMAD4].
* Src64B activates Pi3K92E/Pi3K21B.

Genes:
* Pi3K92E (136343286): phosphatidylinositol-4,5-bisphosphate 3-kinase catalytic subunit alpha/beta/delta [K00922; EC 2.7.1.153]
* Pi3K21B (136350376): phosphoinositide-3-kinase regulatory subunit alpha/beta/delta [K02649]
* 136342689: adrenergic receptor alpha-1B [K04136]
* Dop1R1 (136343224): dopamine receptor D1 [K04144]
* Dop2R (136340720): dopamine receptor D2 [K04145]
* 136343808: cholecystokinin receptor-like isoform X1 [K04194]
* ITR (136349093): arginine vasopressin receptor 1A [K04226]
* 136341690: hypocretin (orexin) receptor 2 [K04239]
* 136344700: follicle-stimulating hormone receptor-like isoform X1 [K04249]
* 136342151: protein kinase A [K04345; EC 2.7.11.11]
* Pka-C1 (136345698): protein kinase A [K04345; EC 2.7.11.11]
* cta (136343601): guanine nucleotide-binding protein subunit alpha-12 [K04346]
* Epac (136346089): Rap guanine nucleotide exchange factor 4 [K04351]
* 136341886: Janus kinase 2 [K04447; EC 2.7.10.2]
* 136347081: mothers against decapentaplegic homolog 4-like isoform X1 [K04501]
* Rho1 (136349108): Ras homolog gene family, member A [K04513]
* 136347070: insulin-like receptor isoform X1 [K04527; EC 2.7.10.1]
* Galphao (136338709): guanine nucleotide-binding protein G(o) subunit alpha [K04534]
* Gbeta13F (136342601): guanine nucleotide-binding protein G(I)/G(S)/G(T) subunit beta-1 [K04536]
* Gbeta5 (136349687): guanine nucleotide-binding protein subunit beta-5 [K04539]
* Ggamma30A (136338768): guanine nucleotide-binding protein G(I)/G(S)/G(O) subunit gamma-13 [K04547]
* 136350996: corticotropin releasing hormone receptor 1 [K04578]
* Galphai (136350653): guanine nucleotide-binding protein G(i) subunit alpha [K04630]
* Galphas (136342133): guanine nucleotide-binding protein G(s) subunit alpha [K04632]
* 136348722: guanine nucleotide-binding protein G(q) subunit alpha [K04634]
* sax (136350389): activin receptor type-1 isoform X1 [K04675; EC 2.7.11.30]
* Mad (136346449): mothers against decapentaplegic homolog 1 [K04676]
* Src64B (136348272): tyrosine-protein kinase Src [K05704; EC 2.7.10.2]
* norpA (136340683): phosphatidylinositol phospholipase C, beta [K05858; EC 3.1.4.11]
* Plc21C (136343748): phosphatidylinositol phospholipase C, beta [K05858; EC 3.1.4.11]
* AdipoR (136347637): adiponectin receptor [K07297]
* Lkb1 (136348234): serine/threonine-protein kinase 11 [K07298; EC 2.7.11.1]
* for (136338965): cGMP-dependent protein kinase 1 [K07376; EC 2.7.11.12]
* Pkg21D (136344599): cGMP-dependent protein kinase 1 [K07376; EC 2.7.11.12]
* rut (136343116): adenylate cyclase 1 [K08041; EC 4.6.1.1]
* Adcy2 (136348399): adenylate cyclase 2 [K08042; EC 4.6.1.1]
* Ac3 (136341831): adenylate cyclase 3 [K08043; EC 4.6.1.1]
* 136344226: adenylate cyclase 5 [K08045; EC 4.6.1.1]
* Adcy8 (136341103): adenylate cyclase 8 [K08048; EC 4.6.1.1]
* Ac13E (136342977): adenylate cyclase 9 [K08049; EC 4.6.1.1]
* kar (136339094): MFS transporter, MCT family, solute carrier family 16 (monocarboxylic acid transporters), member 10 [K08187]
* Stat92E (136344214): signal transducer and activator of transcription 5B [K11224]
* Nos (136348708): nitric-oxide synthase, brain [K13240; EC 1.14.13.39]
* tkv (136338971): bone morphogenetic protein receptor type-1B [K13578; EC 2.7.11.30]
* 136347376: bone morphogenetic protein receptor type-1B [K13578; EC 2.7.11.30]
* 136340212: insulin receptor substrate 1 [K16172]

Name of this pathway: Hormone signaling - Euwallacea fornicatus (polyphagous shot-hole borer)
KEGG pathway efor04081
Class: Environmental Information Processing > Signaling molecules and interaction
